# Apoptosis - multiple species - Pimephales promelas (fathead minnow)
KEGG pathway pprm04215
Organism: Pimephales promelas (fathead minnow) (Eukaryotes > Animals > Fishes > Cypriniformes)
Derived from the reference map by orthology, which does not show that the pathway is active here.
Class: Cellular Processes > Cell growth and death

Apoptosis is an evolutionarily conserved process used by multicellular organisms to developmentally regulate cell number or to eliminate cells that are potentially detrimental to the organism. The major players are caspases, caspase inhibitors, members of the Bcl-2 family of pro- and anti-apoptotic proteins and adaptors of the Ced-4/APAF-1 type. Mammals, by comparison with Caenorhabditis and Drosophila, exhibit highly complex extrinsic and intrinsic pathways for apoptosis induction. However, recent analyses of whole genome sequences from cnidarians (e.g. Hydra) suggest that the caspase and Bcl-2 families were already highly complex in cnidarians and that Caenorhabditis and Drosophila lost many of the genes involved in apoptosis.

Interactions and regulation (reference wiring, genes placed by orthology)
  tnfrsf1a activates fadd.
  fadd activates casp10 group (casp10, casp22, casp20, casp8).
  casp10 group activates casp7/casp21.
  bida/bcl2l11/pmaip1 inhibits bcl2b/bcl2a/bcl2l1.
  bcl2b/bcl2a/bcl2l1 inhibits baxb/baxa/zgc:153993.
  diabloa/diablob inhibits birc2 group (birc2, xiap, birc5b, birc5a).
  birc2 group inhibits casp9, casp7/casp21 and casp3b/casp3a/120462979 [CASP3].
  casp9 activates casp7/casp21 and casp3b/casp3a/120462979 [CASP3].
  120479419 [HTRA2] inhibits birc2 group.
  septin4b/septin4a/120464540 [SEPT4] inhibits birc2 group.
  cycsb activates apaf1.
  apaf1 activates casp9.
  mapk8b group (mapk8b, mapk8a, mapk10, mapk9) indirectly activates apaf1.
  birc7 inhibits casp7/casp21.
  ngfrb group (ngfrb, nradd, ngfra, 120481367 [NGFR]) activates fadd.

Genes
  apaf1 (120477013): apoptotic protease-activating factor [K02084]
  baxb (120489578): BCL2 associated X, apoptosis regulator b isoform X1 [K02159]
  baxa (120489703): BCL2 associated X, apoptosis regulator a [K02159]
  zgc:153993 (120492712): apoptosis regulator BAX isoform X1 [K02159]
  bcl2b (120482147): apoptosis regulator Bcl-2 [K02161]
  bcl2a (120488185): apoptosis regulator Bcl-2a [K02161]
  120462979: caspase-3-like [K02187; EC 3.4.22.56]
  casp3b (120465362): caspase-3b [K02187; EC 3.4.22.56]
  casp3a (120488777): caspase-3a [K02187; EC 3.4.22.56]
  fadd (120492744): protein FADD isoform X1 [K02373]
  bokb (120483124): Bcl-2-related ovarian killer protein [K02561]
  boka (120493164): Bcl-2-related ovarian killer protein [K02561]
  ngfrb (120467049): nerve growth factor receptor b isoform X1 [K02583]
  nradd (120481169): tumor necrosis factor receptor superfamily member 16 [K02583]
  120481367: tumor necrosis factor receptor superfamily member 16-like [K02583]
  ngfra (120489870): tumor necrosis factor receptor superfamily member 16 [K02583]
  tnfrsf1a (120495090): tumor necrosis factor receptor superfamily member 1A [K03158]
  casp7 (120474601): caspase-7 [K04397; EC 3.4.22.60]
  casp21 (120491456): caspase 21, apoptosis-related cysteine peptidase [K04397; EC 3.4.22.60]
  casp10 (120469557): caspase-8 [K04398; EC 3.4.22.61]
  casp22 (120470089): caspase-22 [K04398; EC 3.4.22.61]
  casp20 (120491639): caspase-8-like [K04398; EC 3.4.22.61]
  casp8 (120491686): caspase-8-like [K04398; EC 3.4.22.61]
  casp9 (120462747): caspase-9 [K04399; EC 3.4.22.62]
  mapk8b (120466717): mitogen-activated protein kinase 8 isoform X1 [K04440; EC 2.7.11.24]
  mapk8a (120479574): mitogen-activated protein kinase 8 isoform X1 [K04440; EC 2.7.11.24]
  mapk10 (120479828): mitogen-activated protein kinase 10 isoform X1 [K04440; EC 2.7.11.24]
  mapk9 (120494671): mitogen-activated protein kinase 9 isoform X1 [K04440; EC 2.7.11.24]
  bcl2l1 (120463354): bcl-2-like protein 1 [K04570]
  xiap (120460625): E3 ubiquitin-protein ligase XIAP isoform X1 [K04725; EC 2.3.2.27]
  bida (120487684): BH3 interacting domain death agonist [K04726]
  becn1 (120488782): beclin-1 [K08334]
  120479419: serine protease HTRA2, mitochondrial-like [K08669; EC 3.4.21.108]
  birc5b (120463253): baculoviral IAP repeat-containing protein 5b isoform X1 [K08731]
  birc5a (120474830): baculoviral IAP repeat-containing protein 5a [K08731]
  cycsb (120491576): cytochrome c [K08738]
  pmaip1 (120481732): phorbol-12-myristate-13-acetate-induced protein 1 [K10131]
  diabloa (120478922): diablo [K10522]
  diablob (120490877): diablo [K10522]
  birc6 (120477742): baculoviral IAP repeat-containing protein 6 isoform X1 [K10586; EC 2.3.2.23]
  birc2 (120494429): baculoviral IAP repeat-containing protein 2 [K16060]
  birc7 (120488237): baculoviral IAP repeat-containing protein 7 isoform X1 [K16061]
  bcl2l11 (120479356): Bcl-2-like protein 11 [K16341]
  septin4b (120464533): septin-5-like isoform X1 [K16943]
  120464540: septin-4 isoform X1 [K16943]
  septin4a (120483121): septin 4a [K16943]
